A KEGG organism pathway
Organism: Polistes fuscatus (common paper wasp) (Eukaryotes > Animals > Insects > Hymenoptera)
Genes are placed on KEGG's reference pathway by orthology. The organism may not use every step.

## Genes
Iswi (122513275): chromatin-remodeling complex ATPase chain Iswi-like [K11654; EC 5.6.2.-]
Acf (122513964): bromodomain adjacent to zinc finger domain protein 1A isoform X1 [K11655]
122522348: bromodomain adjacent to zinc finger domain protein 2B-like isoform X1 [K26167]
Chrac-16 (122516188): chromatin accessibility complex 16kD protein [K11656]
Chrac-14 (122516722): DNA polymerase epsilon subunit 3 [K02326; EC 2.7.7.7]
122516898: titin homolog isoform X1 [K11657]
E(bx) (122522896): nucleosome-remodeling factor subunit NURF301 isoform X1 [K11728]
Caf1-55 (122520701): chromatin assembly factor 1 p55 subunit [K10752]
122515944: chromatin complexes subunit BAP18 isoform X1 [K23406]
Nurf-38 (122525297): inorganic pyrophosphatase isoform X1 [K11726; EC 3.6.1.1]
122519221: mucin-12 [K25830]
Mi-2 (122519139): chromodomain-helicase-DNA-binding protein Mi-2 homolog isoform X1 [K11643; EC 5.6.2.-]
HDAC1 (122522262): histone deacetylase HDAC1 isoform X1 [K06067; EC 3.5.1.98]
MBD-like (122526504): methyl-CpG-binding domain protein 3 isoform X1 [K11590]
MTA1-like (122515112): metastasis-associated protein MTA3 isoform X1 [K11660]
simj (122522883): transcriptional repressor p66-beta isoform X1 [K23194]
brm (122519875): ATP-dependent helicase brm [K11647; EC 5.6.2.-]
Snr1 (122515879): SWI/SNF-related matrix-associated actin-dependent regulator of chromatin subfamily [K11648]
mor (122513299): SWI/SNF complex subunit SMARCC2 isoform X1 [K11649]
Bap60 (122521315): brahma-associated protein of 60 kDa isoform X1 [K11650]
122515276: extensin-like [K11651]
Arp1 (122518098): actin-5C [K05692]
122523357: actin, clone 205-like [K05692]
122523364: actin, muscle [K05692]
122523368: actin, clone 205-like [K05692]
122515751: actin-like protein 6B [K11652]
Bap55 (122521049): actin-like protein 6B [K11652]
BCL7-like (122521521): B-cell CLL/lymphoma 7 protein family member [K25605]
osa (122516798): LOW QUALITY PROTEIN: trithorax group protein osa [K11653]
d4 (122522640): zinc finger protein ubi-d4 [K13196]
Bap170 (122523923): AT-rich interactive domain-containing protein 2 [K11765]
polybromo (122514364): protein polybromo-1 isoform X1 [K11757]
Brd7-9 (122524604): bromodomain-containing protein 7 isoform X1 [K11723]
Ino80 (122516349): chromatin-remodeling ATPase INO80 isoform X1 [K11665; EC 5.6.2.-]
122522266: INO80 complex subunit [K11666]
122525544: INO80 complex subunit [K11667]

The pathway described above: ATP-dependent chromatin remodeling - Polistes fuscatus (common paper wasp)
KEGG pathway pfuc03082
Class: Genetic Information Processing > Chromosome
